FMN biosynthesis in Photobacterium lipolyticum

Class: Cofactor biosynthesis. Proteins placed by automatic annotation (unreviewed entries).

Sub-pathway: FMN from riboflavin (ATP route)
Step 1 of 1: riboflavin kinase (EC 2.7.1.26); FAD synthase (EC 2.7.7.2). Genes: C9I89_14435 (A0A2T3MW16)
  riboflavin + ATP = FMN + ADP + H(+) [RHEA:14357]
  FMN + ATP + H(+) = FAD + diphosphate [RHEA:17237]
